A KEGG organism pathway
Organism: Phaeobacter inhibens DSM 17395 (Prokaryotes > Bacteria > Alphaproteobacteria > Phaeobacter)
Genes are placed on KEGG's reference pathway by orthology. The organism may not use every step.

Reaction sequence 1
1) L-Aspartate => Iminoaspartate. L-Aspartate + Oxygen <=> Iminoaspartate + Hydrogen peroxide (R00481, EC 1.4.3.16). Catalysed by L-aspartate oxidase: nadB (PGA1_c27800).
2) Iminoaspartate => Quinolinate. Quinolinate + 2 H2O + Orthophosphate <=> Iminoaspartate + Glycerone phosphate (R04292, EC 2.5.1.72). Catalysed by quinolinate synthase: nadA (PGA1_c27790).
3) Quinolinate => Nicotinate D-ribonucleotide. Nicotinate D-ribonucleotide + Diphosphate + CO2 <=> Quinolinate + 5-Phospho-alpha-D-ribose 1-diphosphate (R03348, EC 2.4.2.19). Catalysed by nicotinate-nucleotide pyrophosphorylase (carboxylating): nadC (PGA1_c27810).
4) Nicotinate D-ribonucleotide <=> Deamino-NAD+. ATP + Nicotinate D-ribonucleotide <=> Diphosphate + Deamino-NAD+ (R03005, EC 2.7.7.18). Catalysed by nicotinate-nucleotide adenylyltransferase: PGA1_c26290.
5) Deamino-NAD+ => NAD+. ATP + Deamino-NAD+ + Ammonia <=> AMP + Diphosphate + NAD+ (R00189, EC 6.3.1.5). Catalysed by NAD+ synthase: nadE (PGA1_c26450).

Further reactions
  Maleic acid <=> Fumarate (R01087, EC 5.2.1.1). Catalysed by maleate isomerase: PGA1_c21150.
  Succinate semialdehyde => Succinate. Succinate semialdehyde + NAD+ + H2O <=> Succinate + NADH + H+ (R00713, EC 1.2.1.16). Catalysed by succinate-semialdehyde dehydrogenase / glutarate-semialdehyde dehydrogenase: gabD (PGA1_262p00540), gabD2 (PGA1_c23170), gabD4 (PGA1_c29650).
  Succinate semialdehyde => Succinate. Succinate semialdehyde + NADP+ + H2O <=> Succinate + NADPH + H+ (R00714, EC 1.2.1.16, 1.2.1.79). Catalysed by succinate-semialdehyde dehydrogenase / glutarate-semialdehyde dehydrogenase: gabD, gabD2, gabD4.
  Nicotinate D-ribonucleotide <=> Nicotinate. Nicotinate D-ribonucleotide + Diphosphate + ADP + Orthophosphate <=> Nicotinate + 5-Phospho-alpha-D-ribose 1-diphosphate + ATP + H2O + H+ (R01724, EC 6.3.4.21). Catalysed by nicotinate phosphoribosyltransferase: pncB (PGA1_c32130).
  Nicotinate D-ribonucleotide => Nicotinate D-ribonucleoside. Nicotinate D-ribonucleotide + H2O <=> Nicotinate D-ribonucleoside + Orthophosphate (R03346, EC 3.1.3.5). Catalysed by 5'/3'-nucleotidase: surE (PGA1_c10770); 5'-nucleotidase / UDP-sugar diphosphatase: PGA1_c12170.
  Nicotinate D-ribonucleoside <=> Nicotinate. Nicotinate D-ribonucleoside + Orthophosphate <=> Nicotinate + alpha-D-Ribose 1-phosphate + H+ (R02295, EC 2.4.2.1). Catalysed by purine-nucleoside phosphorylase: deoD (PGA1_c03820).
  Deamino-NAD+ => Nicotinate D-ribonucleotide. Deamino-NAD+ + H2O <=> AMP + Nicotinate D-ribonucleotide (R03004, EC 3.6.1.22, 3.6.1.9). Catalysed by NAD+ diphosphatase: PGA1_c30220; nucleoside triphosphate diphosphatase: mazG (PGA1_c19950).
  Nicotinamide => Nicotinate. Nicotinamide + H2O <=> Nicotinate + Ammonia (R01268, EC 3.5.1.19). Catalysed by nicotinamidase/pyrazinamidase: pncA (PGA1_c32150).
  NAD+ => Nicotinamide D-ribonucleotide. NAD+ + H2O <=> AMP + Nicotinamide D-ribonucleotide (R00103, EC 3.6.1.22, 3.6.1.9). Catalysed by NAD+ diphosphatase: PGA1_c30220; nucleoside triphosphate diphosphatase: mazG.
  Nicotinamide D-ribonucleotide <=> NAD+. ATP + Nicotinamide D-ribonucleotide <=> Diphosphate + NAD+ (R00137, EC 2.7.7.18). Catalysed by nicotinate-nucleotide adenylyltransferase: PGA1_c26290.
  NAD+ => NADP+. ATP + NAD+ <=> ADP + NADP+ (R00104, EC 2.7.1.23). Catalysed by NAD+ kinase: PGA1_c11880.
  NAD+ <=> NADP+. NADPH + NAD+ <=> NADP+ + NADH (R00112, EC 1.6.1.1). Catalysed by NAD(P) transhydrogenase: PGA1_c31610.
  NAD+ <=> NADP+. NADPH + NAD+ + H+ <=> NADP+ + NADH + H+ (R13176, EC 7.1.1.1). Catalysed by proton-translocating NAD(P)+ transhydrogenase subunit alpha: pntA (PGA1_c10030); proton-translocating NAD(P)+ transhydrogenase subunit beta: pntB (PGA1_c10040).
  Nicotinamide D-ribonucleotide => Nicotinate D-ribonucleotide. Nicotinamide D-ribonucleotide + H2O <=> Nicotinate D-ribonucleotide + Ammonia (R02322, EC 3.5.1.42). Catalysed by nicotinamide-nucleotide amidase: PGA1_c14740.
  Nicotinamide D-ribonucleotide => Nicotinamide-beta-riboside. Nicotinamide D-ribonucleotide + H2O <=> Nicotinamide-beta-riboside + Orthophosphate (R02323, EC 3.1.3.5). Catalysed by 5'/3'-nucleotidase: surE; 5'-nucleotidase / UDP-sugar diphosphatase: PGA1_c12170.
  Nicotinamide-beta-riboside <=> Nicotinamide. Nicotinamide-beta-riboside + Orthophosphate <=> Nicotinamide + alpha-D-Ribose 1-phosphate (R02294, EC 2.4.2.1). Catalysed by purine-nucleoside phosphorylase: deoD.

The pathway described above: Nicotinate and nicotinamide metabolism - Phaeobacter inhibens DSM 17395
KEGG pathway pga00760
Class: Metabolism > Metabolism of cofactors and vitamins

Modules complete in this genome
  NAD biosynthesis, aspartate => quinolinate => NAD (M00115)
